Glycerophospholipid metabolism in Liquorilactobacillus cacaonum DSM 21116

Class: Membrane lipid metabolism. Proteins placed by automatic annotation (unreviewed entries).

Member: glycerol-3-phosphate dehydrogenase [NAD(P)(+)] (EC 1.1.1.94); glycerol-3-phosphate dehydrogenase (NAD(+)) (EC 1.1.1.8). Genes: gpsA (FC80_GL001312, A0A0R2CFH5)
  sn-glycerol 3-phosphate + NAD(+) = dihydroxyacetone phosphate + NADH + H(+) [RHEA:11092]
  sn-glycerol 3-phosphate + NADP(+) = dihydroxyacetone phosphate + NADPH + H(+) [RHEA:11096]
